L-methionine biosynthesis via de novo pathway in Chryseobacterium ureilyticum

Class: Amino-acid biosynthesis. Proteins placed by automatic annotation (unreviewed entries).

Sub-pathway: L-homocysteine from O-succinyl-L-homoserine
Step 1 of 1. Genes: metZ (SAMN05421786_11580, A0A1N7QS74)
  O-succinyl-L-homoserine + hydrogen sulfide = L-homocysteine + succinate [RHEA:27826]

Sub-pathway: L-homoserine from L-aspartate
Step 1 of 3: aspartate kinase (EC 2.7.2.4). Genes: SAMN05421786_10178 (A0A1N7JVV1), SAMN05421786_104120 (A0A1N7NW07)
  L-aspartate + ATP = 4-phospho-L-aspartate + ADP [RHEA:23776]
Step 1 of 3: aspartate kinase (EC 2.7.2.4); homoserine dehydrogenase (EC 1.1.1.3). Genes: SAMN05421786_102285 (A0A1N7M598)
  L-aspartate + ATP = 4-phospho-L-aspartate + ADP [RHEA:23776]
  L-homoserine + NAD(+) = L-aspartate 4-semialdehyde + NADH + H(+) [RHEA:15757]
  L-homoserine + NADP(+) = L-aspartate 4-semialdehyde + NADPH + H(+) [RHEA:15761]
Step 2 of 3: aspartate-semialdehyde dehydrogenase (EC 1.2.1.11). Genes: asd (SAMN05421786_103410, A0A1N7NCE6)
  L-aspartate 4-semialdehyde + phosphate + NADP(+) = 4-phospho-L-aspartate + NADPH + H(+) [RHEA:24284]
Step 3 of 3: homoserine dehydrogenase (EC 1.1.1.3). Genes: SAMN05421786_11579 (A0A1N7QSB3)
  L-homoserine + NAD(+) = L-aspartate 4-semialdehyde + NADH + H(+) [RHEA:15757]
  L-homoserine + NADP(+) = L-aspartate 4-semialdehyde + NADPH + H(+) [RHEA:15761]

Sub-pathway: L-methionine from L-homocysteine (MetE route)
Step 1 of 1: 5-methyltetrahydropteroyltriglutamate--homocysteine S-methyltransferase (EC 2.1.1.14). Genes: metE (SAMN05421786_1011033, A0A1N7L5Q5)
  5-methyltetrahydropteroyltri-L-glutamate + L-homocysteine = tetrahydropteroyltri-L-glutamate + L-methionine [RHEA:21196]

Sub-pathway: L-methionine from L-homocysteine (MetH route)
Step 1 of 1: methionine synthase (EC 2.1.1.13). Genes: SAMN05421786_11583 (A0A1N7QS83)
  (6S)-5-methyl-5,6,7,8-tetrahydrofolate + L-homocysteine = (6S)-5,6,7,8-tetrahydrofolate + L-methionine [RHEA:11172]
